Organism: Cucumis sativus

Inferred computationally, by protein orthology, from the curated rice pathway; names of forms and residue numbers follow that pathway's proteins.

Steps in order:

1. GDP-mannose 4,6-dehydratase
Equation: GDP-Man [cytosol] → H2O [cytosol] + GDP-4-dehydro-6-deoxy-D-mannose [cytoplasm]
Catalysed by: GDP-mannose 4,6-dehydratase [Golgi membrane], GDP-mannose 4,6-dehydratase activity (EC 4.2.1.47)
Where:
  GDP-Man = GDP-alpha-D-mannose(2-)
  GDP-4-dehydro-6-deoxy-D-mannose = GDP-4-dehydro-6-deoxy-alpha-D-mannose
  GDP-mannose 4,6-dehydratase = any of LOC101216154, LOC101208005, Homologues of UDP-glucuronate 4-epimerase (LOC_OS02G54890.1), Homologues of NAD dependent epimerase/dehydratase family protein (LOC_OS08G03570.1), LOC101215329, Homologues of UEL-1, LOC101214230, LOC101223178
  Homologues of UDP-glucuronate 4-epimerase (LOC_OS02G54890.1) = any of LOC101214888, LOC101217921
  Homologues of NAD dependent epimerase/dehydratase family protein (LOC_OS08G03570.1) = any of LOC101214131, LOC101207951
  Homologues of UEL-1 = any of LOC101214131, LOC101207951
Leads to: step 2

2. GDP-L-fucose synthase
Equation: NADPH [cytosol] + GDP-4-dehydro-6-deoxy-D-mannose [cytoplasm] → NADP+ [cytosol] + GDP-Fuc [cytosol]
Catalysed by: LOC101216327 [cytosol], GDP-L-fucose synthase activity (EC 1.1.1.271)
Where:
  GDP-Fuc = GDP-L-fucose

Members (10): LOC101207951, LOC101208005, LOC101214131, LOC101214230, LOC101214888, LOC101215329, LOC101216154, LOC101216327, LOC101217921, LOC101223178

These steps make up the pathway: GDP-L-fucose biosynthesis I (from GDP-D-mannose)
Plant Reactome R-CSA-1119620

Parent pathway: Carbohydrate metabolism